# Two-component system - Mycetocola zhujimingii
KEGG pathway myl02020
Organism: Mycetocola zhujimingii (Prokaryotes > Bacteria > Actinomycetota > Mycetocola)
Projected from a reference pathway through KEGG orthologs, so not all of it need apply to this organism.
Class: Environmental Information Processing > Signal transduction

Two-component signal transduction systems enable bacteria to sense, respond, and adapt to changes in their environment or in their intracellular state. Each two-component system consists of a sensor protein-histidine kinase (HK) and a response regulator (RR). In the prototypical two-component pathway, the sensor HK phosphorylates its own conserved His residue in response to a signal(s) in the environment. Subsequently, the phosphoryl group of HK is transferred onto a specific Asp residue on the RR. The activated RR can then effect changes in cellular physiology, often by regulating gene expression. Two-component pathways thus often enable cells to sense and respond to stimuli by inducing changes in transcription.

## Interactions and regulation (reference wiring, genes placed by orthology)
- Orthophosphate is linked to C3E77_02625 [phoR] (relation type not given).
- Orthophosphate is linked to C3E77_10850 [senX3] (relation type not given).
- C3E77_10850 [senX3] activates C3E77_10845 [regX3] by phosphorylation.
- C3E77_10845 [regX3] induces expression of C3E77_02990 [ALP], pstS and C3E77_10850 [senX3].
- Potassium cation activates C3E77_13720 [kdpD].
- C3E77_13720 [kdpD] activates C3E77_13715 [kdpE] by phosphorylation.
- C3E77_13715 [kdpE] induces expression of C3E77_13735 [kdpA] and kdpB.

## Genes
- C3E77_02625: PAS domain-containing sensor histidine kinase [K07636; EC 2.7.13.3]
- C3E77_02990: alkaline phosphatase [K01077; EC 3.1.3.1]
- C3E77_10850: two-component sensor histidine kinase [K07768; EC 2.7.13.3]
- C3E77_10845: DNA-binding response regulator [K07776]
- pstS (C3E77_10905): phosphate ABC transporter substrate-binding protein PstS [K02040]
- C3E77_13720: histidine kinase [K07646; EC 2.7.13.3]
- C3E77_13715: DNA-binding response regulator [K07667]
- C3E77_13735: potassium-transporting ATPase subunit KdpA [K01546]
- kdpB (C3E77_13730): K(+)-transporting ATPase subunit [K01547; EC 7.2.2.6]
- C3E77_13725: potassium-transporting ATPase subunit
